A KEGG organism pathway
Organism: Parasalinivibrio latis (Prokaryotes > Bacteria > other Gammaproteobacteria > Parasalinivibrio)
Projected from a reference pathway through KEGG orthologs, so not all of it need apply to this organism.
Only part of this genome's gene assignments is listed here.

Interactions and regulation (reference wiring, genes placed by orthology):
  Orthophosphate is linked to phoR (relation type not given).
  phoR activates phoB by phosphorylation.
  Nitrate/Nitrite is linked to narQ (relation type not given).
  Potassium cation is linked to envZ (relation type not given).
  envZ activates ompR by phosphorylation.
  D-Glucose 6-phosphate is linked to NF212_18315 [uhpC] (relation type not given).
  csrA induces expression of barA.
  Copper is linked to NF212_11490 [cusS] (relation type not given).
  NF212_11490 [cusS] activates NF212_11495 [cusR] by phosphorylation.
  Trimethylamine N-oxide is linked to torS (relation type not given).
  torS activates torR by phosphorylation.
  torR induces expression of torC.
  Ubiquinone/Menaquinone/2-Demethylmenaquinone inhibits arcB.
  glnD activates glnB.
  glnB activates glnL.
  glnL activates glnG by phosphorylation.
  Nitrogen is linked to glnL (relation type not given).
  Hydrogen is linked to NF212_03270 [hupU] (relation type not given).
  The complex of NF212_07535 [mcp]/NF212_09550 [mcp] + NF212_02355 [cheW] activates NF212_13240 [cheV]/NF212_23480 [cheV] by phosphorylation.
  NF212_02365 [cheR] activates NF212_07535 [mcp]/NF212_09550 [mcp] by methylation.

Genes:
  frdA (NF212_01455): succinate dehydrogenase flavoprotein subunit [K00244; EC 1.3.5.1]
  NF212_01450: succinate dehydrogenase/fumarate reductase iron-sulfur subunit [K00245; EC 1.3.5.1]
  frdC (NF212_01445): succinate dehydrogenase subunit C [K00246]
  frdD (NF212_01440): succinate dehydrogenase subunit D [K00247]
  ccoP (NF212_08785): cytochrome c oxidase cbb3-type subunit III [K00406]
  petA (NF212_01955): ubiquinol-cytochrome c reductase iron-sulfur subunit [K00411; EC 7.1.1.8]
  cydX (NF212_11600): cytochrome bd-I ubiquinol oxidase subunit X [K00424; EC 7.1.1.7]
  cydA (NF212_11610): cytochrome bd ubiquinol oxidase subunit I [K00425; EC 7.1.1.7]
  cydB (NF212_11605): cytochrome bd ubiquinol oxidase subunit II [K00426; EC 7.1.1.7]
  NF212_02365: protein-glutamate O-methyltransferase CheR [K00575; EC 2.1.1.80]
  NF212_13815: acetyl-CoA C-acetyltransferase [K00626; EC 2.3.1.9]
  glnD (NF212_13705): [protein-PII] uridylyltransferase [K00990; EC 2.7.7.59]
  glsB (NF212_02455): glutaminase [K01425; EC 3.5.1.2]
  wecB (NF212_12755): UDP-N-acetylglucosamine 2-epimerase (non-hydrolysing) [K01791; EC 5.1.3.14]
  NF212_08095: substrate-binding domain-containing protein [K02040]
  NF212_09820: chromosome partitioning protein ParA [K02282]
  dnaA (NF212_00005): chromosomal replication initiator protein [K02313]
  flgM (NF212_00650): negative regulator of flagellin synthesis FlgM [K02398]
  flgM (NF212_13250): negative regulator of flagellin synthesis FlgM [K02398]
  motA (NF212_00760): flagellar motor stator protein MotA [K02556]
  NF212_09845: Flp family type IVb pilin [K02651]
  NF212_07535: methyl-accepting chemotaxis protein [K03406]
  NF212_09550: methyl-accepting chemotaxis protein [K03406]
  NF212_02355: chemotaxis protein CheW [K03408]
  NF212_13240: chemotaxis protein [K03415]
  NF212_23480: chemotaxis protein [K03415]
  torC (NF212_03630): trimethylamine-N-oxide reductase (cytochrome c), cytochrome c-type subunit TorC [K03532]
  torC (NF212_07795): trimethylamine-N-oxide reductase (cytochrome c), cytochrome c-type subunit TorC [K03532]
  torC (NF212_17470): trimethylamine-N-oxide reductase (cytochrome c), cytochrome c-type subunit TorC [K03532]
  csrA (NF212_02950): carbon storage regulator [K03563]
  cybH (NF212_22795): Ni/Fe-hydrogenase 1 B-type cytochrome subunit [K03620]
  cybH (NF212_23350): Ni/Fe-hydrogenase 1 B-type cytochrome subunit [K03620]
  glnB (NF212_04260): nitrogen regulatory protein P-II 1 [K04751]
  uraH (NF212_19150): 5-hydroxyisourate hydrolase [K07127; EC 3.5.2.17]
  msrP (NF212_24685): methionine sulfoxide reductase catalytic subunit [K07147; EC 1.8.-.-]
  phoR (NF212_03940): two-component system, OmpR family, phosphate regulon sensor histidine kinase PhoR [K07636; EC 2.7.13.3]
  envZ (NF212_00525): two-component system, OmpR family, osmolarity sensor histidine kinase EnvZ [K07638; EC 2.7.13.3]
  cpxA (NF212_00855): two-component system, OmpR family, sensor histidine kinase CpxA [K07640; EC 2.7.13.3]
  NF212_11490: heavy metal sensor histidine kinase [K07644; EC 2.7.13.3]
  torS (NF212_10445): two-component system, OmpR family, sensor histidine kinase TorS [K07647; EC 2.7.13.3]
  arcB (NF212_14530): two-component system, OmpR family, aerobic respiration control sensor histidine kinase ArcB [K07648; EC 2.7.13.3]
  phoB (NF212_03935): two-component system, OmpR family, phosphate regulon response regulator PhoB [K07657]
  ompR (NF212_00520): two-component system, OmpR family, phosphate regulon response regulator OmpR [K07659]
  NF212_11495: heavy metal response regulator transcription factor [K07665]
  narQ (NF212_25260): two-component system, NarL family, nitrate/nitrite sensor histidine kinase NarQ [K07674; EC 2.7.13.3]
  barA (NF212_02855): two-component system, NarL family, sensor histidine kinase BarA [K07678; EC 2.7.13.3]
  glnL (NF212_16570): two-component system, NtrC family, nitrogen regulation sensor histidine kinase GlnL [K07708; EC 2.7.13.3]
  glnG (NF212_16575): two-component system, NtrC family, nitrogen regulation response regulator GlnG [K07712]
  torR (NF212_07800): two-component system, OmpR family, torCAD operon response regulator TorR [K07772]
  NF212_18315: MFS transporter [K07783]
  uhpT (NF212_18405): MFS transporter, OPA family, hexose phosphate transport protein UhpT [K07784]
  NF212_06695: tripartite tricarboxylate transporter permease [K07793]
  NF212_05820: Hpt domain-containing protein [K10911]
  crp (NF212_01135): CRP/FNR family transcriptional regulator, cyclic AMP receptor protein [K10914]
  NF212_19385: TRAP transporter substrate-binding protein [K11688]
  NF212_20505: TRAP transporter substrate-binding protein [K11688]
  NF212_21045: sialic acid TRAP transporter substrate-binding protein SiaP [K11688]
  dctP (NF212_23175): TRAP transporter substrate-binding protein DctP [K11688]
  NF212_25125: TRAP transporter substrate-binding protein [K11688]
  NF212_03865: TRAP transporter small permease [K11689]
  NF212_20515: TRAP transporter large permease [K11690]
  tolC (NF212_14850): (GenBank) outer membrane channel protein TolC [K12340]
  NF212_24780: TolC family protein [K12340]
  NF212_05180: two-component system, response regulator AauR [K17061]
  msrQ (NF212_24690): methionine sulfoxide reductase heme-binding subunit [K17247]
  NF212_03270: uptake hydrogenase small subunit [K23548; EC 1.12.99.6]
  btsR (NF212_07010): two-component system, LytTR family, low-concentration pyruvate response regulator [K27883]

Name of this pathway: Two-component system - Parasalinivibrio latis
KEGG pathway plas02020
Class: Environmental Information Processing > Signal transduction

Two-component signal transduction systems enable bacteria to sense, respond, and adapt to changes in their environment or in their intracellular state. Each two-component system consists of a sensor protein-histidine kinase (HK) and a response regulator (RR). In the prototypical two-component pathway, the sensor HK phosphorylates its own conserved His residue in response to a signal(s) in the environment. Subsequently, the phosphoryl group of HK is transferred onto a specific Asp residue on the RR. The activated RR can then effect changes in cellular physiology, often by regulating gene expression. Two-component pathways thus often enable cells to sense and respond to stimuli by inducing changes in transcription.
